L-leucine biosynthesis in Salibacter halophilus

Class: Amino-acid biosynthesis. Proteins placed by automatic annotation (unreviewed entries).

Sub-pathway: L-leucine from 3-methyl-2-oxobutanoate
Step 4 of 4: branched-chain-amino-acid transaminase (EC 2.6.1.42). Genes: F3059_02310 (A0A6N6MAP0)
  L-leucine + 2-oxoglutarate = 4-methyl-2-oxopentanoate + L-glutamate [RHEA:18321]
  L-valine + 2-oxoglutarate = 3-methyl-2-oxobutanoate + L-glutamate [RHEA:24813]
  L-isoleucine + 2-oxoglutarate = (S)-3-methyl-2-oxopentanoate + L-glutamate [RHEA:24801]
